allantoin degradation to ureidoglycolate I (urea producing)

Organism: Chromochloris zofingiensis
Source: CzofingiensisCyc enzyme list, placed on PMN pathways by enzyme name (computationally predicted pathway/genome database)

Identifier: PWY-5697
Pathway class: Allantoin Degradation
Evidence in the reference record: computational

Summary (from the reference record of this pathway):
Many organisms that degrade (S)-(+)-allantoin do so with the concomitant production of urea. There are two steps in which urea can form during allantoin degradation, and the first of them is the conversion of allantoate to (S)-ureidoglycolate (other organisms can perform this conversion with production of ammonia, see allantoin degradation to ureidoglycolate II (ammonia producing)). The enzyme responsible for this reaction is allantoicase, also known as allantoate amidinohydrolase. The urea that is formed is usually broken down to ammonia, either directly, by the enzyme urease, or in two steps, via the intermediate urea-1-carboxylate (see Urea Degradation).

Reaction steps:
1. (S)-(+)-allantoin + H2O => H+ + allantoate (EC 3.5.2.5; ALLANTOINASE-RXN)
   enzyme: allantoinase, encoded by Cz08g00310
2. H2O + allantoate => (S)-ureidoglycolate + urea (EC 3.5.3.4; ALLANTOICASE-RXN)
   no enzyme is linked to this step in the database

Genes (1): Cz08g00310
